Organism: Aquila chrysaetos chrysaetos. Proteins placed by automatic annotation (unreviewed entries).

Sub-pathway: hypotaurine from L-cysteine
Step 1 of 2: cysteine dioxygenase (EC 1.13.11.20). Genes: CDO1 (A0A663F6K3)
  L-cysteine + O2 = 3-sulfino-L-alanine + H(+) [RHEA:20441]

Pathway: taurine biosynthesis (organosulfur biosynthesis) in Aquila chrysaetos chrysaetos.
